L-cysteine biosynthesis in Kribbella shirazensis

Class: Amino-acid biosynthesis. Proteins placed by automatic annotation (unreviewed entries).

Sub-pathway: L-cysteine from L-homocysteine and L-serine
Step 1 of 2: cystathionine beta-synthase (EC 4.2.1.22). Genes: BJY22_002714 (A0A7X5V9E6)
  L-homocysteine + L-serine = L,L-cystathionine + H2O [RHEA:10112]
